Organism: Defluviicoccus vanus. Proteins placed by automatic annotation (unreviewed entries).

Member: D-alanine--D-alanine ligase (EC 6.3.2.4). Genes: ddl (HQ394_11175, A0A7H1N231)
  2 D-alanine + ATP = D-alanyl-D-alanine + ADP + phosphate + H(+) [RHEA:11224]
Member: UDP-N-acetylmuramoyl-L-alanine--D-glutamate ligase (EC 6.3.2.9). Genes: murD (HQ394_11150, A0A7H1N6E6)
  UDP-N-acetyl-alpha-D-muramoyl-L-alanine + D-glutamate + ATP = UDP-N-acetyl-alpha-D-muramoyl-L-alanyl-D-glutamate + ADP + phosphate + H(+) [RHEA:16429]
Member: UDP-N-acetylglucosamine 1-carboxyvinyltransferase (EC 2.5.1.7). Genes: murA (HQ394_01700, A0A7H1MXX1)
  phosphoenolpyruvate + UDP-N-acetyl-alpha-D-glucosamine = UDP-N-acetyl-3-O-(1-carboxyvinyl)-alpha-D-glucosamine + phosphate [RHEA:18681]
Member: UDP-N-acetylmuramoyl-L-alanyl-D-glutamate--2,6-diaminopimelate ligase (EC 6.3.2.13). Genes: murE (HQ394_11135, A0A7H1N226)
  UDP-N-acetyl-alpha-D-muramoyl-L-alanyl-D-glutamate + meso-2,6-diaminopimelate + ATP = UDP-N-acetyl-alpha-D-muramoyl-L-alanyl-gamma-D-glutamyl-meso-2,6-diaminopimelate + ADP + phosphate + H(+) [RHEA:23676]
Member: peptidoglycan glycosyltransferase (EC 2.4.99.28). Genes: HQ394_06660 (A0A7H1N055), HQ394_11950 (A0A7H1N2G9), mtgA (HQ394_00515, A0A7H1N5Q6)
  [GlcNAc-(1->4)-Mur2Ac(oyl-L-Ala-gamma-D-Glu-L-Lys-D-Ala-D-Ala)](n)-di-trans,octa-cis-undecaprenyl diphosphate + beta-D-GlcNAc-(1->4)-Mur2Ac(oyl-L-Ala-gamma-D-Glu-L-Lys-D-Ala-D-Ala)-di-trans,octa-cis-undecaprenyl diphosphate = [GlcNAc-(1->4)-Mur2Ac(oyl-L-Ala-gamma-D-Glu-L-Lys-D-Ala-D-Ala)](n+1)-di-trans,octa-cis-undecaprenyl diphosphate + di-trans,octa-cis-undecaprenyl diphosphate + H(+) [RHEA:23708]
Member: UDP-N-acetylmuramoyl-tripeptide--D-alanyl-D-alanine ligase (EC 6.3.2.10). Genes: murF (HQ394_11140, A0A7H1N227)
  D-alanyl-D-alanine + UDP-N-acetyl-alpha-D-muramoyl-L-alanyl-gamma-D-glutamyl-meso-2,6-diaminopimelate + ATP = UDP-N-acetyl-alpha-D-muramoyl-L-alanyl-gamma-D-glutamyl-meso-2,6-diaminopimeloyl-D-alanyl-D-alanine + ADP + phosphate + H(+) [RHEA:28374]
Member: phospho-N-acetylmuramoyl-pentapeptide-transferase (EC 2.7.8.13). Genes: mraY (HQ394_11145, A0A7H1N228)
  UDP-N-acetyl-alpha-D-muramoyl-L-alanyl-gamma-D-glutamyl-meso-2,6-diaminopimeloyl-D-alanyl-D-alanine + di-trans,octa-cis-undecaprenyl phosphate = di-trans,octa-cis-undecaprenyl diphospho-N-acetyl-alpha-D-muramoyl-L-alanyl-D-glutamyl-meso-2,6-diaminopimeloyl-D-alanyl-D-alanine + UMP [RHEA:28386]
Member: undecaprenyldiphospho-muramoylpentapeptide beta-N-acetylglucosaminyltransferase (EC 2.4.1.227). Genes: murG (HQ394_11160, A0A7H1N230)
  di-trans,octa-cis-undecaprenyl diphospho-N-acetyl-alpha-D-muramoyl-L-alanyl-D-glutamyl-meso-2,6-diaminopimeloyl-D-alanyl-D-alanine + UDP-N-acetyl-alpha-D-glucosamine = di-trans,octa-cis-undecaprenyl diphospho-[N-acetyl-alpha-D-glucosaminyl-(1->4)]-N-acetyl-alpha-D-muramoyl-L-alanyl-D-glutamyl-meso-2,6-diaminopimeloyl-D-alanyl-D-alanine + UDP + H(+) [RHEA:31227]
Other members. Genes: HQ394_00115 (A0A7H1MX78), HQ394_02810 (A0A7H1MYF2), murJ (HQ394_05515, A0A7H1MZM5), HQ394_11390 (A0A7H1N271), HQ394_15195 (A0A7H1N3Z1), HQ394_09955 (A0A7H1N6A9), HQ394_14395 (A0A7H1N6J9)

Pathway: peptidoglycan biosynthesis (cell wall biogenesis) in Defluviicoccus vanus.
